A KEGG organism pathway
Organism: Entomobacter blattae (Prokaryotes > Bacteria > Alphaproteobacteria > Entomobacter)
The steps and any description are KEGG's general ones. This genome's genes are matched to them by orthology.

Reactions
3-Cyano-L-alanine => gamma-Glutamyl-beta-cyanoalanine. 3-Cyano-L-alanine + L-Glutamate <=> gamma-Glutamyl-beta-cyanoalanine + H2O (R03970, EC 2.3.2.2). Catalysed by gamma-glutamyltranspeptidase / glutathione hydrolase: JGUZn3_06780, ggt (JGUZn3_18890).
3-Aminopropiononitrile => gamma-Glutamyl-beta-aminopropiononitrile. 3-Aminopropiononitrile + L-Glutamate <=> gamma-Glutamyl-beta-aminopropiononitrile + H2O (R03971, EC 2.3.2.2). Catalysed by gamma-glutamyltranspeptidase / glutathione hydrolase: JGUZn3_06780, ggt.
Dhurrin => (S)-4-Hydroxymandelonitrile. Dhurrin + H2O <=> (S)-4-Hydroxymandelonitrile + beta-D-Glucose (R10035, EC 3.2.1.21). Catalysed by beta-glucosidase: JGUZn3_21440.
Glycine <=> L-Serine. 5,10-Methylenetetrahydrofolate + Glycine + H2O <=> Tetrahydrofolate + L-Serine (R00945, EC 2.1.2.1). Catalysed by glycine hydroxymethyltransferase: glyA2 (JGUZn3_16990).
Prunasin => Mandelonitrile. Prunasin + H2O <=> Mandelonitrile + D-Glucose (R02558, EC 3.2.1.21). Catalysed by beta-glucosidase: JGUZn3_21440.
Amygdalin => Prunasin. Prunasin + D-Glucose <=> Amygdalin + H2O (R02985, EC 3.2.1.21). Catalysed by beta-glucosidase: JGUZn3_21440.
Lotaustralin => (2R)-2-Hydroxy-2-methylbutanenitrile. Lotaustralin + H2O <=> (2R)-2-Hydroxy-2-methylbutanenitrile + beta-D-Glucose (R10039, EC 3.2.1.21). Catalysed by beta-glucosidase: JGUZn3_21440.
Linamarin => Acetone cyanohydrin. Linamarin + H2O <=> Acetone cyanohydrin + beta-D-Glucose (R10040, EC 3.2.1.21). Catalysed by beta-glucosidase: JGUZn3_21440.

Other genes on the map
bglB (JGUZn3_02250): Thermostable beta-glucosidase

This pathway is Cyanoamino acid metabolism - Entomobacter blattae.
KEGG pathway ebla00460
Class: Metabolism > Metabolism of other amino acids
